UMP biosynthesis via de novo pathway in Melospiza melodia

Class: Pyrimidine metabolism. Proteins placed by automatic annotation (unreviewed entries).

Sub-pathway: UMP from orotate
Step 2 of 2: orotidine-5'-phosphate decarboxylase (EC 4.1.1.23); orotate phosphoribosyltransferase (EC 2.4.2.10). Genes: Umps (MELMEL_R03289, A0A7K4PCA9)
  orotidine 5'-phosphate + H(+) = UMP + CO2 [RHEA:11596]
  orotidine 5'-phosphate + diphosphate = orotate + 5-phospho-alpha-D-ribose 1-diphosphate [RHEA:10380]
